Aromatic amino acid biosynthesis in Candidatus Atelocyanobacterium thalassa isolate ALOHA

Genome GCF_000025125.1 (Cyanobacteriota); 5 of 23 orthologous groups present.

- AroB, 3-dehydroquinate synthetase (COG0337; EC 4.2.3.4): UCYN_RS02605 (WP_012953948.1, 365 aa)
- AroQ, 3-dehydroquinate dehydratase (COG0757; EC 4.2.1.10): UCYN_RS03720 (WP_012954171.1, 152 aa)
- AroE, Shikimate 5-dehydrogenase (COG0169; EC 1.1.1.25): UCYN_RS05710 (WP_012954567.1, 289 aa)
- AroK, Shikimate kinase (COG0703; EC 2.7.1.71): UCYN_RS05415 (WP_012954508.1, 183 aa)
- AroC, Chorismate synthase (COG0082; EC 4.2.3.5): UCYN_RS04650 (WP_012954352.1, 363 aa)
Not found in this genome: AroGA (COG2876), AroG1 (COG0722), AroG2 (COG3200), AroD (COG0710), AroK2 (COG1685), AroA (COG0128), PheA (COG1605), AroH (COG4401), PheA2 (COG0077), TyrA (COG0287), TrpE (COG0147), PabA (COG0512), TrpD (COG0547), TrpF (COG0135), TrpC (COG0134), TrpA (COG0159), TrpB (COG0133), TrpB2 (COG1350)
